Organism: Beta vulgaris subsp. vulgaris
Source: MapMan bin assignment (MapMan store resource 534)

Genes assigned to this bin (1):
- bv3_062720_qiym

MapMan bin: Protein homeostasis > ubiquitin-proteasome system > 26S proteasome > 20S core particle > assembly > PAC3-PAC4 assembly chaperone dimer > component PAC3
Identifier: 19.2.5.1.3.2.1
Parent bin: Protein homeostasis > ubiquitin-proteasome system > 26S proteasome > 20S core particle > assembly > PAC3-PAC4 assembly chaperone dimer
